# Sulfur metabolism - Anabaenopsis elenkinii
KEGG pathway aee00920
Organism: Anabaenopsis elenkinii (Prokaryotes > Bacteria > Cyanobacteriota > Anabaenopsis)
Genes are placed on KEGG's reference pathway by orthology. The organism may not use every step.
Class: Metabolism > Energy metabolism

[Cysteine biosynthesis, serine => cysteine (module M00021, complete in this genome)]
Step 1: L-Serine => O-Acetyl-L-serine. L-Serine + Acetyl-CoA <=> O-Acetyl-L-serine + CoA (R00586, EC 2.3.1.30). Catalysed by serine O-acetyltransferase: cysE (IM676_10030), cysE (IM676_10065), cysE (IM676_12155), IM676_16950.
Step 2: O-Acetyl-L-serine + Hydrogen sulfide => L-Cysteine. O-Acetyl-L-serine + Hydrogen sulfide <=> L-Cysteine + Acetate (R00897, EC 2.5.1.47). Catalysed by cysteine synthase: cysK (IM676_03525), IM676_09455, cysK (IM676_12165), cysK (IM676_17280).

[Assimilatory sulfate reduction, sulfate => H2S (module M00176, partly present)]
Step 1: Sulfate <=> Adenylyl sulfate. ATP + Sulfate <=> Diphosphate + Adenylyl sulfate (R00529, EC 2.7.7.4). Catalysed by sulfate adenylyltransferase: sat (IM676_10220).
Step 2: Adenylyl sulfate => 3'-Phosphoadenylyl sulfate. Reaction R00509. No gene is listed for this step.
Step 3: 3'-Phosphoadenylyl sulfate => Sulfite. Thioredoxin + 3'-Phosphoadenylyl sulfate <=> Thioredoxin disulfide + Sulfite + Adenosine 3',5'-bisphosphate (R02021, EC 1.8.4.8). Catalysed by phosphoadenosine phosphosulfate reductase: IM676_19045.
Step 4: Sulfite <=> Hydrogen sulfide. Hydrogen sulfide + 6 Oxidized ferredoxin + 3 H2O <=> Sulfite + 6 Reduced ferredoxin + 6 H+ (R00859, EC 1.8.7.1). Catalysed by sulfite reductase (ferredoxin): sir (IM676_07785).

[Further reactions]
  Sulfate <=> Adenylyl sulfate. ADP + Sulfate <=> Orthophosphate + Adenylyl sulfate (R00530, EC 2.7.7.5). Catalysed by sulfate adenylyltransferase (ADP) / ATP adenylyltransferase: IM676_13285.
  3'-Phosphoadenylyl sulfate => Adenylyl sulfate. 3'-Phosphoadenylyl sulfate + H2O <=> Adenylyl sulfate + Orthophosphate (R00508, EC 3.1.3.7). Catalysed by 3'(2'), 5'-bisphosphate nucleotidase: IM676_03735.
  Thiosulfate => Sulfite. Thiosulfate + Cyanide ion <=> Sulfite + Thiocyanate (R01931, EC 2.8.1.1). Catalysed by thiosulfate/3-mercaptopyruvate sulfurtransferase: IM676_12185, IM676_16625.

[Other genes on the map]
  IM676_10430: sulfate ABC transporter substrate-binding protein [K23163]
  IM676_12115: sulfate ABC transporter substrate-binding protein [K23163]
  IM676_15510: sulfate ABC transporter substrate-binding protein [K23163]
  cysT (IM676_10435): sulfate ABC transporter permease subunit CysT [K02046]
  cysT (IM676_12120): sulfate ABC transporter permease subunit CysT [K02046]
  cysT (IM676_15505): sulfate ABC transporter permease subunit CysT [K02046]
  cysW (IM676_10440): sulfate ABC transporter permease subunit CysW [K02047]
  cysW (IM676_12125): sulfate ABC transporter permease subunit CysW [K02047]
  cysW (IM676_15500): sulfate ABC transporter permease subunit CysW [K02047]
  IM676_10455: sulfate/molybdate ABC transporter ATP-binding protein [K02045; EC 7.3.2.3]
  IM676_12150: sulfate/molybdate ABC transporter ATP-binding protein [K02045; EC 7.3.2.3]

[Modules complete in this genome]
  Cysteine biosynthesis, serine => cysteine (M00021)
